MapMan bin: Amino acid metabolism > biosynthesis > shikimate family > phenylalanine and tyrosine > arogenate dehydratase (ADT)
Species: Ananas comosus
Database: MapMan bin assignment (PLAZA 5.0)
Identifier: 4.1.5.2.4
Parent bin: Amino acid metabolism > biosynthesis > shikimate family > phenylalanine and tyrosine

Genes assigned to this bin (6):
- Aco007769
- Aco001530
- Aco013631
- LOC109714573 (arogenate dehydratase/prephenate dehydratase 2, chloroplastic-like)
- Aco009030
- Aco016687
